# Protein biosynthesis > organelle machinery > plastidial ribosome > small ribosomal subunit proteome > component psPSRP4

Organism: Erigeron canadensis
Source: MapMan bin assignment (PLAZA 5.0)

Genes assigned to this bin (1):
- ECA238G3418

Identifier: 17.7.2.2.24
Parent bin: Protein biosynthesis > organelle machinery > plastidial ribosome > small ribosomal subunit proteome
